A KEGG organism pathway
Organism: Herbaspirillum seropedicae SmR1 (Prokaryotes > Bacteria > Betaproteobacteria > Herbaspirillum)
Derived from the reference map by orthology, which does not show that the pathway is active here.

Interactions and regulation (reference wiring, genes placed by orthology)
ptsI activates ptsH by phosphorylation.
ptsH activates pts by phosphorylation.
pts is linked to D-Mannose 6-phosphate (relation type not given).
D-Mannose is linked to pts (relation type not given).
Nitrogen is linked to ptsN (relation type not given).

Genes
ptsI (Hsero_0090): phosphoenolpyruvate-protein phosphotransferase transmembrane protein [K08483; EC 2.7.3.9]
ptsH (Hsero_0089): phosphocarrier protein HPr (Histidine-containing protein) protein [K02784]
pts (Hsero_0088): phosphotransferase (PTS) system, mannose/fructose-specific component IIA protein [K02793; EC 2.7.1.191]
ptsN (Hsero_3911): nitrogen regulatory IIA (Enzyme IIA-NTR) (Phosphotransferase enzyme II, A component) transcription regulator protein [K02806; EC 2.7.1.-]

Name of this pathway: Phosphotransferase system (PTS) - Herbaspirillum seropedicae SmR1
KEGG pathway hse02060
Class: Environmental Information Processing > Membrane transport

The phosphoenolpyruvate (PEP)-dependent phosphotransferase system (PTS) is a major mechanism used by bacteria for uptake of carbohydrates, particularly hexoses, hexitols, and disaccharides, where the source of energy is from PEP. The PTS consists of two general components, enzyme I (EI) and histidine phosphocarrier protein (HPr), and of membrane-bound sugar specific permeases (enzymes II). Each enzyme II (EII) complex consists of one or two hydrophobic integral membrane domains (domains C and D) and two hydrophilic domains (domains A and B). EII complexes may exist as distinct proteins or as a single multidomain protein. The PTS catalyzes the uptake of carbohydrates and their conversion into their respective phosphoesters during transport. There are four successive phosphoryl transfers in the PTS. Initial autophosphorylation of EI, using PEP as a substrate, is followed by transfer of the phosphoryl group from EI to HPr. EIIA catalyzes the self-phosphoryl transfer from HPr after which the phosphoryl group is transferred to histidine or cysteine residues of EIIB. The sugar is transported through the membrane-bound EIIC and is phosphorylated by the appropriate sugar-specific EIIB.
